A KEGG organism pathway
Organism: Helicobacter heilmannii (Prokaryotes > Bacteria > Campylobacterota > Helicobacter)
Derived from the reference map by orthology, which does not show that the pathway is active here.

[Reaction sequence 1]
1. Chorismate => 3-[(1-Carboxyvinyl)oxy]benzoate. Chorismate <=> 3-[(1-Carboxyvinyl)oxy]benzoate + H2O (R10666, EC 4.2.1.151). Catalysed by chorismate dehydratase: BN341_10980.
2. 3-[(1-Carboxyvinyl)oxy]benzoate => 6-Amino-6-deoxyfutalosine. S-Adenosyl-L-methionine + 3-[(1-Carboxyvinyl)oxy]benzoate + H2O <=> 6-Amino-6-deoxyfutalosine + L-Methionine + HCO3- (R10667, EC 2.5.1.120). Catalysed by aminodeoxyfutalosine synthase: BN341_4610.
3. 6-Amino-6-deoxyfutalosine => Dehypoxanthine futalosine. 6-Amino-6-deoxyfutalosine + H2O <=> Dehypoxanthine futalosine + Adenine (R10668, EC 3.2.2.30). Catalysed by adenosylhomocysteine/aminodeoxyfutalosine nucleosidase: BN341_17720.
4. Dehypoxanthine futalosine => Cyclic dehypoxanthine futalosine. Dehypoxanthine futalosine + S-Adenosyl-L-methionine <=> Cyclic dehypoxanthine futalosine + 5'-Deoxyadenosine + L-Methionine (R08588, EC 1.21.98.1). Catalysed by cyclic dehypoxanthinyl futalosine synthase: BN341_4590.
5. Cyclic dehypoxanthine futalosine => 1,4-Dihydroxy-6-naphthoate. Cyclic dehypoxanthine futalosine <=> 1,4-Dihydroxy-6-naphthoate + Glycerone (R08589, EC 4.1.99.29). Catalysed by 5,8-dihydroxy-2-naphthoate synthase: BN341_4680.

[Further reactions]
- 4-Hydroxybenzoate + all-trans-Polyprenyl diphosphate => 4-Hydroxy-3-polyprenylbenzoate. all-trans-Polyprenyl diphosphate + 4-Hydroxybenzoate <=> 4-Hydroxy-3-polyprenylbenzoate + Diphosphate (R05000, EC 2.5.1.39). Catalysed by 4-hydroxybenzoate polyprenyltransferase: BN341_10510.
- 2-Methoxy-6-all-trans-polyprenyl-1,4-benzoquinol => 5-Methoxy-2-methyl-3-(all-trans-polyprenyl)benzene-1,4-diol. S-Adenosyl-L-methionine + 2-Methoxy-6-all-trans-polyprenyl-1,4-benzoquinol <=> S-Adenosyl-L-homocysteine + 5-Methoxy-2-methyl-3-(all-trans-polyprenyl)benzene-1,4-diol (R09737, EC 2.1.1.201). Catalysed by demethylmenaquinone methyltransferase / 2-methoxy-6-polyprenyl-1,4-benzoquinol methylase: BN341_11950.
- Demethylmenaquinol => Menaquinol. Demethylmenaquinol + S-Adenosyl-L-methionine <=> Menaquinol + S-Adenosyl-L-homocysteine (R09736, EC 2.1.1.163). Catalysed by demethylmenaquinone methyltransferase / 2-methoxy-6-polyprenyl-1,4-benzoquinol methylase: BN341_11950.
- 4-Hydroxy-3-polyprenylbenzoate => 2-Polyprenylphenol. 2-Polyprenylphenol + CO2 <=> 4-Hydroxy-3-polyprenylbenzoate (R04985, EC 4.1.1.98). Catalysed by 4-hydroxy-3-polyprenylbenzoate decarboxylase: BN341_19640.
- 6-Amino-6-deoxyfutalosine => Futalosine. 6-Amino-6-deoxyfutalosine + H2O <=> Futalosine + Ammonia (R10695, EC 3.5.4.40). Catalysed by aminodeoxyfutalosine deaminase: BN341_12800.
- 2-Polyprenyl-6-methoxy-1,4-benzoquinone + S-Adenosyl-L-methionine <=> 2-Polyprenyl-3-methyl-6-methoxy-1,4-benzoquinone + S-Adenosyl-L-homocysteine (R08774). Catalysed by demethylmenaquinone methyltransferase / 2-methoxy-6-polyprenyl-1,4-benzoquinol methylase: BN341_11950.

The pathway described above: Ubiquinone and other terpenoid-quinone biosynthesis - Helicobacter heilmannii
KEGG pathway hhm00130
Class: Metabolism > Metabolism of cofactors and vitamins

[Modules complete in this genome]
- Menaquinone biosynthesis, modified futalosine pathway (M00931)
